DNA replication - Campylobacter hyointestinalis
KEGG pathway chyo03030
Organism: Campylobacter hyointestinalis (Prokaryotes > Bacteria > Campylobacterota > Campylobacter)
The steps and any description are KEGG's general ones. This genome's genes are matched to them by orthology.
Class: Genetic Information Processing > Replication and repair

[Genes]
* ligA (CHH_0648): DNA ligase, NAD-dependent [K01972; EC 6.5.1.2]
* dnaB (CHH_0911): replicative DNA helicase [K02314; EC 5.6.2.3]
* dnaG (CHH_1724): DNA primase [K02316; EC 2.7.7.101]
* dnaE (CHH_1250): DNA polymerase III, alpha subunit [K02337; EC 2.7.7.7]
* dnaN (CHH_0002): DNA polymerase III, beta subunit [K02338; EC 2.7.7.7]
* holA (CHH_0630): DNA polymerase III, delta subunit [K02340; EC 2.7.7.7]
* holB (CHH_0646): DNA polymerase III, delta prime subunit [K02341; EC 2.7.7.7]
* dnaQ (CHH_0932): DNA polymerase III, epsilon subunit [K02342; EC 2.7.7.7]
* dnaX (CHH_0336): DNA polymerase III, gamma and tau subunits [K02343; EC 2.7.7.7]
* ssb (CHH_0628): single-strand DNA-binding protein [K03111]
* rnhA (CHH_1722): ribonuclease HI [K03469; EC 3.1.26.4]
* rnhB (CHH_0016): ribonuclease HII [K03470; EC 3.1.26.4]
